DNA replication in Pseudoscardovia suis

Class: Genetic information processing. Proteins placed by automatic annotation (unreviewed entries).

Member: ribonucleoside-diphosphate reductase (EC 1.17.4.1). Genes: PSSU_1251 (A0A261ERD7), PSSU_1250 (A0A261ERX4)
  a 2'-deoxyribonucleoside 5'-diphosphate + [thioredoxin]-disulfide + H2O = a ribonucleoside 5'-diphosphate + [thioredoxin]-dithiol [RHEA:23252]
